Organism: Neobittarella massiliensis (ex Bilen et al. 2018). Proteins placed by automatic annotation (unreviewed entries).

Sub-pathway: IMP from hypoxanthine
Step 1 of 1: hypoxanthine phosphoribosyltransferase (EC 2.4.2.8). Genes: hpt (H8K20_08980, A0A8J6IG63)
  GMP + diphosphate = guanine + 5-phospho-alpha-D-ribose 1-diphosphate [RHEA:25424]
  IMP + diphosphate = hypoxanthine + 5-phospho-alpha-D-ribose 1-diphosphate [RHEA:17973]

Pathway: IMP biosynthesis via salvage pathway (purine metabolism) in Neobittarella massiliensis (ex Bilen et al. 2018).
